Ubiquinone biosynthesis in Thalassovita mangrovi

Class: Cofactor biosynthesis. Proteins placed by automatic annotation (unreviewed entries).

Member: 4-hydroxybenzoate polyprenyltransferase (EC 2.5.1.39). Genes: ubiA (GR167_18350, A0A6L8LN17)
  all-trans-octaprenyl diphosphate + 4-hydroxybenzoate = 4-hydroxy-3-(all-trans-octaprenyl)benzoate + diphosphate [RHEA:27782]
Member: 2-methoxy-6-polyprenyl-1,4-benzoquinol methylase (EC 2.1.1.201); demethylmenaquinone methyltransferase (EC 2.1.1.163). Genes: ubiE (GR167_09055, A0A6L8LI70)
  a 2-methoxy-6-(all-trans-polyprenyl)benzene-1,4-diol + S-adenosyl-L-methionine = a 5-methoxy-2-methyl-3-(all-trans-polyprenyl)benzene-1,4-diol + S-adenosyl-L-homocysteine + H(+) [RHEA:28286]
  a 2-demethylmenaquinol + S-adenosyl-L-methionine = a menaquinol + S-adenosyl-L-homocysteine + H(+) [RHEA:42640]
Member: 3-demethylubiquinol 3-O-methyltransferase (EC 2.1.1.64); 2-polyprenyl-6-hydroxyphenol methylase (EC 2.1.1.222). Genes: ubiG (GR167_08775, A0A6L8LH86)
  a 3-demethylubiquinol + S-adenosyl-L-methionine = a ubiquinol + S-adenosyl-L-homocysteine + H(+) [RHEA:44380]
  a 3-(all-trans-polyprenyl)benzene-1,2-diol + S-adenosyl-L-methionine = a 2-methoxy-6-(all-trans-polyprenyl)phenol + S-adenosyl-L-homocysteine + H(+) [RHEA:31411]
Other members. Genes: GR167_05315 (A0A6L8LFC0), GR167_07660 (A0A6L8LGE1), ubiB (GR167_09060, A0A6L8LHK5)
